Organism: Leptospira biflexa strain Patoc 1 Ames, genome GCF_000017605.1 (Spirochaetota); 10 of 11 orthologous groups of one pathway present.

- IlvA, Threonine deaminase (COG1171; EC 4.3.1.19): LBF_RS07850 (WP_187148073.1, 410 aa)
- IlvB, Acetolactate synthase large subunit (COG0028; EC 2.2.1.6): LBF_RS02985 (WP_012387628.1, 587 aa), LBF_RS03910 (WP_012387809.1, 573 aa), LBF_RS11675 (WP_012476347.1, 568 aa)
- IlvH, Acetolactate synthase small subunit (COG0440; EC 2.2.1.6): LBF_RS11670 (WP_012389316.1, 162 aa)
- IlvC, Ketol-acid reductoisomerase (COG0059; EC 1.1.1.86): LBF_RS03500 (WP_012387727.1, 333 aa)
- IlvD, Dihydroxyacid dehydratase (COG0129; EC 4.2.1.9): LBF_RS16455 (WP_012390272.1, 558 aa)
- LeuA, Isopropylmalate synthase (COG0119; EC 2.3.3.13): LBF_RS05435 (WP_012388109.1, 394 aa), LBF_RS06325 (WP_012388282.1, 511 aa), LBF_RS09125 (WP_012476286.1, 505 aa), LBF_RS09545 (WP_012388913.1, 299 aa)
- LeuC, 3-isopropylmalate dehydratase large subunit (COG0065; EC 4.2.1.33): LBF_RS06025 (WP_012388224.1, 467 aa), LBF_RS08030 (WP_012388610.1, 464 aa)
- LeuD, 3-isopropylmalate dehydratase small subunit (COG0066; EC 4.2.1.33): LBF_RS06030 (WP_012388225.1, 208 aa), LBF_RS08035 (WP_012388611.1, 208 aa)
- IlvE, Branched-chain amino acid aminotransferase (COG0115; EC 2.6.1.42): LBF_RS00010 (WP_012390393.1, 307 aa), LBF_RS11630 (WP_012389308.1, 621 aa)
- AspB, Alanine aminotransferase (COG0436; EC 2.6.1.2): LBF_RS04480 (WP_012387919.1, 433 aa), LBF_RS05050 (WP_012388033.1, 408 aa), LBF_RS06915 (WP_187148086.1, 368 aa), LBF_RS11450 (WP_012389274.1, 362 aa), LBF_RS12535 (WP_012389485.1, 405 aa), LBF_RS15975 (WP_012390177.1, 397 aa)
Not found in this genome: TyrB (COG1448)

Pathway or system: Isoleucine, leucine, valine biosynthesis.
